Ubiquinone and other terpenoid-quinone biosynthesis - Flavobacterium sp. GSB-24
KEGG pathway flf00130
Organism: Flavobacterium sp. GSB-24 (Prokaryotes > Bacteria > Bacteroidota > Flavobacterium)
Projected from a reference pathway through KEGG orthologs, so not all of it need apply to this organism.
Only part of this genome's gene assignments is listed here.
Class: Metabolism > Metabolism of cofactors and vitamins

Menaquinone biosynthesis, chorismate (+ polyprenyl-PP) => menaquinol (module M00116, partly present):
(1) Chorismate <=> Isochorismate. Reaction R01717.
(2) Isochorismate => 2-Succinyl-5-enolpyruvyl-6-hydroxy-3-cyclohexene-1-carboxylate. Isochorismate + 2-Oxoglutarate <=> 2-Succinyl-5-enolpyruvyl-6-hydroxy-3-cyclohexene-1-carboxylate + CO2 (R08165, EC 2.2.1.9). Catalysed by 2-succinyl-5-enolpyruvyl-6-hydroxy-3-cyclohexene-1-carboxylate synthase: menD (FLGSB24_32420).
(3) 2-Succinyl-5-enolpyruvyl-6-hydroxy-3-cyclohexene-1-carboxylate => (1R,6R)-6-Hydroxy-2-succinylcyclohexa-2,4-diene-1-carboxylate. Reaction R08166.
(4) (1R,6R)-6-Hydroxy-2-succinylcyclohexa-2,4-diene-1-carboxylate => 2-Succinylbenzoate. 2-Succinylbenzoate + H2O <=> (1R,6R)-6-Hydroxy-2-succinylcyclohexa-2,4-diene-1-carboxylate (R04031, EC 4.2.1.113). Catalysed by o-succinylbenzoate synthase: menC (FLGSB24_32350).
(5) 2-Succinylbenzoate => 2-Succinylbenzoyl-CoA. ATP + 2-Succinylbenzoate + CoA <=> AMP + Diphosphate + 2-Succinylbenzoyl-CoA (R04030, EC 6.2.1.26). Catalysed by o-succinylbenzoate---CoA ligase: menE (FLGSB24_41290).
(6) 2-Succinylbenzoyl-CoA <=> 1,4-Dihydroxy-2-naphthoyl-CoA. 2-Succinylbenzoyl-CoA <=> 1,4-Dihydroxy-2-naphthoyl-CoA + H2O (R07263, EC 4.1.3.36). Catalysed by naphthoate synthase: menB (FLGSB24_32390).
(7) 1,4-Dihydroxy-2-naphthoyl-CoA => 1,4-Dihydroxy-2-naphthoate. Reaction R07262.
(8) 1,4-Dihydroxy-2-naphthoate + all-trans-Polyprenyl diphosphate => Demethylmenaquinol. all-trans-Polyprenyl diphosphate + 1,4-Dihydroxy-2-naphthoate <=> Demethylmenaquinol + Diphosphate + CO2 (R10757, EC 2.5.1.74). Catalysed by 1,4-dihydroxy-2-naphthoate polyprenyltransferase: menA (FLGSB24_32380).
(9) Demethylmenaquinol => Menaquinol. Demethylmenaquinol + S-Adenosyl-L-methionine <=> Menaquinol + S-Adenosyl-L-homocysteine (R09736, EC 2.1.1.163). Catalysed by demethylmenaquinone methyltransferase / 2-methoxy-6-polyprenyl-1,4-benzoquinol methylase: menG (FLGSB24_13190).

Further reactions:
2-Methoxy-6-all-trans-polyprenyl-1,4-benzoquinol => 5-Methoxy-2-methyl-3-(all-trans-polyprenyl)benzene-1,4-diol. S-Adenosyl-L-methionine + 2-Methoxy-6-all-trans-polyprenyl-1,4-benzoquinol <=> S-Adenosyl-L-homocysteine + 5-Methoxy-2-methyl-3-(all-trans-polyprenyl)benzene-1,4-diol (R09737, EC 2.1.1.201). Catalysed by demethylmenaquinone methyltransferase / 2-methoxy-6-polyprenyl-1,4-benzoquinol methylase: menG.
2-Polyprenyl-6-methoxy-1,4-benzoquinone + S-Adenosyl-L-methionine <=> 2-Polyprenyl-3-methyl-6-methoxy-1,4-benzoquinone + S-Adenosyl-L-homocysteine (R08774). Catalysed by demethylmenaquinone methyltransferase / 2-methoxy-6-polyprenyl-1,4-benzoquinol methylase: menG.
